EMBL GEMs Bacillus shacheensis HNA 14: Vitamins and Cofactor Biosynthesis
Organism: Bacillus shacheensis HNA 14
9 reactions and 7 genes.
The model file names no subsystems; reactions are grouped by the subsystem or pathway that their identifiers have in BiGG, VMH, KEGG or MetaCyc, so a group may be only a fragment of its pathway.

reaction | equation | compartment | EC | gene rule | PMID
ACPS: Acyl Carrier Protein Synthase | CoA + H2O -> 2 H+ + Pantetheine 4'-phosphate + Adenosine 3',5'-bisphosphate | cytosol | 3.6.1.- | WP_082676233.1 | -
FUTS: Futalosine synthase | Chorismate + H+ + IMP + Phosphoenolpyruvate -> CO2 + 2 Phosphate + Pyruvate + Futalosine | cytosol | - | WP_059103550.1 | -
FUTH: Futalosine hydrolase | H2O + Futalosine -> Hypoxanthine + De-hypoxanthine futalosine | cytosol | 3.2.2.26 | - | -
DHXFUTC: Dehypoxanthinylfutalosine cyclase | 2 S-Adenosyl-L-methionine + 2 Flavodoxin reduced + De-hypoxanthine futalosine -> 2 5'-Deoxyadenosine + 2 Flavodoxin semi oxidized + 2 L-Methionine + Cyclic de-hypoxanthine futalosine | cytosol | - | WP_059103836.1 or WP_059105855.1 | -
DHNAS: 1,4-dihydroxy-6-naphthoate synthase | Cyclic de-hypoxanthine futalosine -> 1,4-Dihydroxy-2-naphthoate + D-Glyceraldehyde | cytosol | - | WP_059104445.1 | -
HMPK2: Hydroxymethylpyrimidine kinase (CTP) | 4-Amino-5-hydroxymethyl-2-methylpyrimidine + CTP -> 4-Amino-2-methyl-5-phosphomethylpyrimidine + CDP + H+ | cytosol | - | WP_059102530.1 | -
HMPK3: Hydroxymethylpyrimidine kinase (UTP) | 4-Amino-5-hydroxymethyl-2-methylpyrimidine + UTP -> 4-Amino-2-methyl-5-phosphomethylpyrimidine + H+ + UDP | cytosol | - | WP_059102530.1 | -
HMPK4: Hydroxymethylpyrimidine kinase (GTP) | 4-Amino-5-hydroxymethyl-2-methylpyrimidine + GTP -> 4-Amino-2-methyl-5-phosphomethylpyrimidine + GDP + H+ | cytosol | - | WP_059102530.1 | -
PPNCL: Phosphopantothenate-cysteine ligase | D-4'-Phosphopantothenate + CTP + L-Cysteine -> N-((R)-4-Phosphopantothenoyl)-L-cysteine + CDP + H+ + Phosphate | cytosol | 6.3.2.5 | WP_059104750.1 | -